UMP biosynthesis via de novo pathway in Altericroceibacterium spongiae

Class: Pyrimidine metabolism. Proteins placed by automatic annotation (unreviewed entries).

Sub-pathway: (S)-dihydroorotate from bicarbonate
Step 1 of 3: carbamoyl-phosphate synthase (glutamine-hydrolyzing) (EC 6.3.5.5); glutaminase (EC 3.5.1.2). Genes: carA (D6851_14595, A0A420ECG4)
  hydrogencarbonate + L-glutamine + 2 ATP + H2O = carbamoyl phosphate + L-glutamate + 2 ADP + phosphate + 2 H(+) [RHEA:18633]
  L-glutamine + H2O = L-glutamate + NH4(+) [RHEA:15889]
Step 1 of 3: carbamoyl-phosphate synthase (glutamine-hydrolyzing) (EC 6.3.5.5); carbamoyl-phosphate synthase (ammonia) (EC 6.3.4.16). Genes: carB (D6851_14590, A0A420ECG2)
  hydrogencarbonate + L-glutamine + 2 ATP + H2O = carbamoyl phosphate + L-glutamate + 2 ADP + phosphate + 2 H(+) [RHEA:18633]
  hydrogencarbonate + NH4(+) + 2 ATP = carbamoyl phosphate + 2 ADP + phosphate + 2 H(+) [RHEA:18029]
Step 2 of 3: aspartate carbamoyltransferase (EC 2.1.3.2). Genes: pyrB (D6851_08960, A0A420EKQ5)
  carbamoyl phosphate + L-aspartate = N-carbamoyl-L-aspartate + phosphate + H(+) [RHEA:20013]

Sub-pathway: orotate from (S)-dihydroorotate (quinone route)
Step 1 of 1: dihydroorotate dehydrogenase (quinone) (EC 1.3.5.2). Genes: pyrD (D6851_13420, A0A420EEC4)
  (S)-dihydroorotate + a quinone = orotate + a quinol [RHEA:30187]

Sub-pathway: UMP from orotate
Step 1 of 2: orotate phosphoribosyltransferase (EC 2.4.2.10). Genes: pyrE (D6851_08490, A0A420EJU1)
  orotidine 5'-phosphate + diphosphate = orotate + 5-phospho-alpha-D-ribose 1-diphosphate [RHEA:10380]
Step 2 of 2: orotidine-5'-phosphate decarboxylase (EC 4.1.1.23). Genes: pyrF (D6851_12245, A0A420EF67)
  orotidine 5'-phosphate + H(+) = UMP + CO2 [RHEA:11596]
